Klebsiella oxytoca NMI2990_17
=============================

Carbohydrate-active enzymes of this genome, by CAZy family (locus or protein name [GenBank protein]).
Taxonomy ID: 571
Lineage: cellular organisms; Bacteria; Pseudomonadati; Pseudomonadota; Gammaproteobacteria; Enterobacterales; Enterobacteriaceae; Klebsiella
Glycoside Hydrolases (GH) in 88 proteins; GlycosylTransferases (GT) in 47 proteins; Polysaccharide Lyases (PL) in 7 proteins; Carbohydrate Esterases (CE) in 5 proteins; Auxiliary Activitys (AA) in 1 proteins; Carbohydrate-Binding Modules (CBM) in 22 proteins

GH1
  QTO83_009245 (AscB) [WLD39130.1]
  QTO83_005760 [WLD38493.1]
  QTO83_005865 [WLD38514.1]
  QTO83_019330 [WLD35656.1]
  QTO83_007785 [WLD38861.1]
  QTO83_004190 (BglA) [WLD38201.1]
  QTO83_004785 [WLD38308.1]
  QTO83_021340 [WLD36019.1]
  QTO83_012400 [WLD39692.1]
GH2
  QTO83_013265 [WLD39851.1]
GH3
  QTO83_009285 (BglX) [WLD39138.1]
  QTO83_016255 [WLD35079.1]
  QTO83_011030 [WLD39449.1]
  QTO83_017555 (NagZ) (fragment) [WLD40265.1]
GH4
  QTO83_000100 [WLD37438.1]
  QTO83_000455 [WLD37500.1]
  QTO83_016965 [WLD35215.1]
  QTO83_010035 [WLD39280.1]
  QTO83_026060 [WLD36892.1]
  QTO83_026710 [WLD37012.1]
GH5+CBM35
  QTO83_005755 [WLD40149.1]
GH8
  QTO83_001185 (BcsZ) [WLD37639.1]
  QTO83_001130 [WLD37628.1]
GH13
  QTO83_012150 [WLD39647.1]
  QTO83_000865 [WLD37579.1]
  QTO83_026050 (TreC) [WLD36890.1]
  QTO83_012115 [WLD39641.1]
  QTO83_010345 (AmyA) [WLD39330.1]
  QTO83_014475 (TreY) [WLD40076.1]
GH18
  QTO83_017195 [WLD35261.1]
GH18+CBM5
  QTO83_020795 [WLD35916.1]
  QTO83_024815 [WLD36666.1]
GH19
  QTO83_007180 [WLD38744.1]
GH19+CBM73
  QTO83_023785 [WLD36468.1]
GH23
  QTO83_026970 [WLD37062.1]
  QTO83_016765 [WLD35176.1]
  QTO83_007415 (MltF) [WLD38789.1]
  QTO83_011010 (EmtA) [WLD39445.1]
  QTO83_003810 (MltC) [WLD38128.1]
  QTO83_024965 (SltY) [WLD36695.1]
  QTO83_007290 [WLD40164.1]
GH23+CBM50+CBM50
  QTO83_023610 (MltD) [WLD36441.1]
GH24
  QTO83_021730 [WLD36091.1]
  QTO83_001245 [WLD37649.1]
  QTO83_014220 [WLD40239.1]
GH28
  QTO83_021485 [WLD36044.1]
  QTO83_023090 [WLD36348.1]
GH31
  QTO83_000445 (YicI) [WLD37498.1]
  QTO83_019305 [WLD35651.1]
GH32
  QTO83_004700 [WLD38294.1]
  QTO83_021315 [WLD36015.1]
GH33
  QTO83_013415 [WLD39879.1]
GH36
  QTO83_028465 [WLD37323.1]
GH37
  QTO83_001255 [WLD37651.1]
  QTO83_011015 [WLD39446.1]
GH42
  QTO83_022310 [WLD36198.1]
GH43
  QTO83_024230 [WLD36553.1]
GH43+CBM91
  QTO83_003650 [WLD38098.1]
  QTO83_003185 [WLD38014.1]
  QTO83_015925 [WLD35016.1]
GH53
  QTO83_022315 [WLD36199.1]
GH77
  QTO83_001810 (MalQ) [WLD37755.1]
GH78
  QTO83_014965 [WLD34837.1]
GH88
  QTO83_028545 [WLD37339.1]
GH91
  QTO83_028435 [WLD37317.1]
GH102
  QTO83_005145 (MltA) [WLD38376.1]
GH103
  QTO83_005950 (MltB) [WLD38531.1]
GH105
  QTO83_010515 [WLD39356.1]
GH108
  QTO83_016500 [WLD35127.1]
  QTO83_006615 [WLD38644.1]
  QTO83_015660 [WLD34969.1]
  QTO83_024825 [WLD36668.1]
  QTO83_012680 [WLD39743.1]
GH127
  QTO83_008405 [WLD38970.1]
GH186
  QTO83_015255 [WLD34891.1]
  QTO83_017805 (MdoG) [WLD35372.1]
GHnc
  QTO83_016110 [WLD35052.1]
  QTO83_000870 [WLD37580.1]
  QTO83_029815 (fragment) [WLD40413.1]
  QTO83_017605 (YceG) [WLD35337.1]
GT2
  QTO83_009730 [WLD39222.1]
  QTO83_000655 [WLD37539.1]
  QTO83_001470 (ArnC) [WLD37690.1]
  QTO83_009705 [WLD39217.1]
  QTO83_006350 [WLD38597.1]
  QTO83_000730 [WLD37554.1]
  QTO83_001175 (BcsA) [WLD37637.1]
  QTO83_001110 (BcsA) [WLD37625.1]
  QTO83_023450 [WLD36411.1]
  QTO83_009720 [WLD39220.1]
  QTO83_000665 [WLD37541.1]
  QTO83_017800 (MdoH) [WLD35371.1]
GT4
  QTO83_018515 [WLD35500.1]
  QTO83_009710 [WLD39218.1]
  QTO83_009815 [WLD39238.1]
  QTO83_023460 [WLD36413.1]
  QTO83_000675 [WLD37543.1]
  QTO83_023455 [WLD36412.1]
  QTO83_009820 [WLD39239.1]
  QTO83_000670 [WLD37542.1]
  QTO83_009715 [WLD39219.1]
GT4+GT4
  QTO83_009810 [WLD39237.1]
GT5
  QTO83_001735 (GlgA) [WLD37740.1]
GT9
  QTO83_000705 (RfaC) [WLD37549.1]
  QTO83_000690 [WLD37546.1]
  QTO83_000710 (RfaF) [WLD37550.1]
  QTO83_000680 (RfaQ) [WLD37544.1]
  QTO83_017245 [WLD40262.1]
GT19
  QTO83_023805 (LpxB) [WLD36472.1]
GT20
  QTO83_010495 (OtsA) [WLD39352.1]
GT26
  QTO83_027900 (WecG) [WLD37227.1]
GT28
  QTO83_024330 (MurG) [WLD36573.1]
GT30
  QTO83_000660 (WaaA) [WLD37540.1]
GT35
  QTO83_001740 (GlgP) [WLD37741.1]
  QTO83_001805 (MalP) [WLD37754.1]
GT51
  QTO83_007600 (PbpC) [WLD38825.1]
  QTO83_023970 (MrcB) [WLD36503.1]
  QTO83_001845 (MrcA) [WLD37762.1]
  QTO83_002640 (MtgA) [WLD37913.1]
GT56
  QTO83_027910 [WLD37229.1]
GT73
  QTO83_000700 [WLD37548.1]
GT83
  QTO83_001485 (ArnT) [WLD37693.1]
GT84+GH189+GH94
  QTO83_006330 [WLD38594.1]
GT119
  QTO83_024335 (FtsW) [WLD36574.1]
  QTO83_020410 (MrdB) [WLD35846.1]
GT120
  QTO83_027905 (WzyE) [WLD37228.1]
GT121
  QTO83_000695 [WLD37547.1]
PL2
  QTO83_018115 [WLD35428.1]
PL9
  QTO83_028855 [WLD37392.1]
PL17
  QTO83_010870 [WLD39425.1]
PL22
  QTO83_004675 [WLD38289.1]
  QTO83_004710 [WLD40143.1]
PL38
  QTO83_010875 [WLD39426.1]
  QTO83_010900 [WLD40199.1]
CE4
  QTO83_018175 (PuuE) [WLD35439.1]
CE8
  QTO83_019635 [WLD35709.1]
  QTO83_015115 [WLD34864.1]
CE9
  QTO83_020250 (NagA) [WLD35822.1]
CE11
  QTO83_024300 (LpxC) [WLD36567.1]
AA10+CBM73
  QTO83_026025 (GbpA) [WLD36885.1]
CBM13
  QTO83_025370 (fragment) [WLD36767.1]
CBM34+GH13
  QTO83_022855 (MalZ) [WLD40319.1]
CBM41+CBM48+GH13
  QTO83_023985 (PulA) [WLD36506.1]
CBM48+GH13
  QTO83_001720 (GlgB) [WLD37737.1]
  QTO83_001725 (GlgX) [WLD37738.1]
  QTO83_014470 (GlgX) [WLD40075.1]
  QTO83_014480 (TreZ) [WLD40077.1]
CBM50
  QTO83_010610 (MepM) [WLD39375.1]
  QTO83_018280 (LysM) [WLD35457.1]
  QTO83_005465 (NlpD) [WLD38438.1]
  QTO83_004280 (ActS) [WLD38217.1]
CBMnc
  QTO83_011760 [WLD39577.1]